Gut microbiome atlas model msp_1997: Terpenoid backbone biosynthesis
Organism: unclassified Ruminococcaceae (metagenomic species pangenome msp_1997)
13 reactions.
The model file names no subsystems; reactions are grouped by the subsystem or pathway that their identifiers have in BiGG, VMH, KEGG or MetaCyc, so a group may be only a fragment of its pathway.

- 2 NAD + CoA + Mevalonic acid <-> 2 NADH + 2 H+ + HMG-CoA in the cytosol. (R)-Mevalonate:NAD+ oxidoreductase (CoA-acetylating) (EC 1.1.1.88), no gene assigned.
- ATP + 5-phosphomevalonate <-> ADP + 5-diphosphomevalonate in the cytosol. ATP:(R)-5-phosphomevalonate phosphotransferase (EC 2.7.4.2), no gene assigned.
- ATP + 5-diphosphomevalonate -> ADP + Phosphate + CO2 + Isopentenyldiphosphate in the cytosol. ATP:(R)-5-diphosphomevalonate carboxy-lyase (dehydrating) (EC 4.1.1.33), no gene assigned.
- Isopentenyldiphosphate <-> DMAPP in the cytosol. Isopentenyl-diphosphate delta3-delta2-isomerase (EC 5.3.3.2), no gene assigned.
- Isopentenyldiphosphate + DMAPP -> PPi + Geranyldiphosphate in the cytosol. Dimethylallyl-diphosphate:isopentenyl-diphosphate (EC 2.5.1.1, 2.5.1.10, 2.5.1.29), no gene assigned.
- Isopentenyldiphosphate + Geranyldiphosphate -> PPi + Farnesyldiphosphate in the cytosol. Geranyl-diphosphate:isopentenyl-diphosphate geranyltrans-transferase (EC 2.5.1.1, 2.5.1.10, 2.5.1.29), no gene assigned.
- 3 Isopentenyldiphosphate + Farnesyldiphosphate -> 3 PPi + all-trans-Hexaprenyl diphosphate in the cytosol. Hexaprenyl-pyrophosphate-synthase (EC 2.5.1.83), no gene assigned.
- 7 Isopentenyldiphosphate + trans,trans,cis-Geranylgeranyl diphosphate -> 7 PPi + Bactoprenyl diphosphate in the cytosol. di-trans,poly-cis-Decaprenyl-diphosphate:isopentenyl-diphosphate (EC 2.5.1.31), no gene assigned.
- CTP + 2-C-methyl-D-erythritol4-phosphate <-> PPi + 4--cytidine5-diphospho-2-C-methyl-D-erythritol in the cytosol. CTP: 2-C-Methyl-D-erythritol 4-phosphate cytidylyltransferase (EC 2.7.7.60), no gene assigned.
- ATP + 4--cytidine5-diphospho-2-C-methyl-D-erythritol <-> ADP + 2-phospho-4--cytidine5-diphospho-2-C-methyl-D-erythritol in the cytosol. ATP: 4-(Cytidine 5'-diphospho)-2-C-methyl-D-erythritol (EC 2.7.1.148), no gene assigned.
- CMP + 2-C-methyl-D-erythritol2-4-cyclodiphosphate -> 2-phospho-4--cytidine5-diphospho-2-C-methyl-D-erythritol in the cytosol. 2-Phospho-4-(cytidine 5'-diphospho)-2-C-methyl-D-erythritol (EC 4.6.1.12), no gene assigned.
- NADP + 2-C-methyl-D-erythritol4-phosphate <-> NADPH + H+ + 1-deoxy-D-xylulose5-phosphate in the cytosol. 1-Deoxy-D-xylulose-5-phosphate isomeroreductase (EC 1.1.1.267), no gene assigned.
- 2-C-methyl-D-erythritol2-4-cyclodiphosphate + 2 Reducedferredoxin <-> H2O + 1-Hydroxy-2-methyl-2-butenyl 4-diphosphate + 2 Oxidizedferredoxin in the cytosol. (E)-4-hydroxy-3-methylbut-2-en-1-yl-diphosphate:oxidized ferredoxinoxidoreductase (hydrating) (EC 1.17.7.1), no gene assigned.